Organism: Phaeovibrio sulfidiphilus. Proteins placed by automatic annotation (unreviewed entries).

Sub-pathway: deamido-NAD(+) from nicotinate D-ribonucleotide
Step 1 of 1: nicotinate-nucleotide adenylyltransferase (EC 2.7.7.18). Genes: nadD (IHV25_05975, A0A8J6YNT8)
  nicotinate beta-D-ribonucleotide + ATP + H(+) = deamido-NAD(+) + diphosphate [RHEA:22860]

Sub-pathway: NAD(+) from deamido-NAD(+) (L-Gln route)
Step 1 of 1: NAD(+) synthase (glutamine-hydrolyzing) (EC 6.3.5.1). Genes: nadE (IHV25_07895, A0A8J6Z022)
  deamido-NAD(+) + L-glutamine + ATP + H2O = L-glutamate + AMP + diphosphate + NAD(+) + H(+) [RHEA:24384]

Sub-pathway: iminoaspartate from L-aspartate (oxidase route)
Step 1 of 1: L-aspartate oxidase (EC 1.4.3.16). Genes: nadB (IHV25_05060, A0A8J6YNB5)
  L-aspartate + O2 = iminosuccinate + H2O2 [RHEA:25876]

Not placed at a step:
Other members. Genes: nadC (IHV25_05050, A0A8J6YPS3), nadA (IHV25_05055, A0A8J6YYS8)

Pathway: NAD(+) biosynthesis (cofactor biosynthesis) in Phaeovibrio sulfidiphilus.
